A KEGG organism pathway
Organism: Shewanella mangrovisoli (Prokaryotes > Bacteria > other Gammaproteobacteria > Shewanella)
Genes are placed on KEGG's reference pathway by orthology. The organism may not use every step.

Reaction sequence 1
Step 1: 5-Phospho-alpha-D-ribose 1-diphosphate <=> 1-(5-Phospho-D-ribosyl)-ATP. 1-(5-Phospho-D-ribosyl)-ATP + Diphosphate <=> ATP + 5-Phospho-alpha-D-ribose 1-diphosphate (R01071, EC 2.4.2.17). Catalysed by ATP phosphoribosyltransferase: hisG (K0H60_09390).
Step 2: 1-(5-Phospho-D-ribosyl)-ATP => Phosphoribosyl-AMP. 1-(5-Phospho-D-ribosyl)-ATP + H2O <=> Phosphoribosyl-AMP + Diphosphate (R04035, EC 3.6.1.31). Catalysed by phosphoribosyl-AMP cyclohydrolase / phosphoribosyl-ATP pyrophosphohydrolase: K0H60_09355.
Step 3: Phosphoribosyl-AMP => 5-(5-Phospho-D-ribosylaminoformimino)-1-(5-phosphoribosyl)-imidazole-4-carboxamide. Phosphoribosyl-AMP + H2O <=> 5-(5-Phospho-D-ribosylaminoformimino)-1-(5-phosphoribosyl)-imidazole-4-carboxamide (R04037, EC 3.5.4.19). Catalysed by phosphoribosyl-AMP cyclohydrolase / phosphoribosyl-ATP pyrophosphohydrolase: K0H60_09355.
Step 4: 5-(5-Phospho-D-ribosylaminoformimino)-1-(5-phosphoribosyl)-imidazole-4-carboxamide <=> N-(5'-Phospho-D-1'-ribulosylformimino)-5-amino-1-(5''-phospho-D-ribosyl)-4-imidazolecarboxamide (R04640, EC 5.3.1.16). Catalysed by phosphoribosylformimino-5-aminoimidazole carboxamide ribotide isomerase: hisA (K0H60_09365).
Step 5: N-(5'-Phospho-D-1'-ribulosylformimino)-5-amino-1-(5''-phospho-D-ribosyl)-4-imidazolecarboxamide => D-erythro-1-(Imidazol-4-yl)glycerol 3-phosphate. N-(5'-Phospho-D-1'-ribulosylformimino)-5-amino-1-(5''-phospho-D-ribosyl)-4-imidazolecarboxamide + L-Glutamine <=> D-erythro-1-(Imidazol-4-yl)glycerol 3-phosphate + 1-(5'-Phosphoribosyl)-5-amino-4-imidazolecarboxamide + L-Glutamate (R04558, EC 4.3.2.10). Catalysed by imidazole glycerol-phosphate synthase subunit HisF: hisF (K0H60_09360); imidazole glycerol-phosphate synthase subunit HisH: hisH (K0H60_09370).
Step 6: D-erythro-1-(Imidazol-4-yl)glycerol 3-phosphate => 3-(Imidazol-4-yl)-2-oxopropyl phosphate. D-erythro-1-(Imidazol-4-yl)glycerol 3-phosphate <=> 3-(Imidazol-4-yl)-2-oxopropyl phosphate + H2O (R03457, EC 4.2.1.19). Catalysed by imidazoleglycerol-phosphate dehydratase / histidinol-phosphatase: hisB (K0H60_09375).
Step 7: 3-(Imidazol-4-yl)-2-oxopropyl phosphate <=> L-Histidinol phosphate. L-Histidinol phosphate + 2-Oxoglutarate <=> 3-(Imidazol-4-yl)-2-oxopropyl phosphate + L-Glutamate (R03243, EC 2.6.1.9). Catalysed by histidinol-phosphate aminotransferase: hisC (K0H60_09380).
Step 8: L-Histidinol phosphate => L-Histidinol. L-Histidinol phosphate + H2O <=> L-Histidinol + Orthophosphate (R03013, EC 3.1.3.15). Catalysed by imidazoleglycerol-phosphate dehydratase / histidinol-phosphatase: hisB.
Step 9: L-Histidinol => L-Histidinal. L-Histidinol + NAD+ <=> L-Histidinal + NADH + H+ (R03012, EC 1.1.1.23). Catalysed by histidinol dehydrogenase: hisD (K0H60_09385).
Step 10: L-Histidinal => L-Histidine. L-Histidinal + H2O + NAD+ <=> L-Histidine + NADH + H+ (R01163, EC 1.1.1.23). Catalysed by histidinol dehydrogenase: hisD.

Reaction sequence 2 (genes listed for only part of it)
Step 1: L-Histidine => Urocanate. L-Histidine <=> Urocanate + Ammonia (R01168, EC 4.3.1.3). Catalysed by histidine ammonia-lyase: hutH (K0H60_00730), K0H60_01985, K0H60_07770.
Step 2: Urocanate => 4-Imidazolone-5-propanoate. 4-Imidazolone-5-propanoate <=> Urocanate + H2O (R02914, EC 4.2.1.49). Catalysed by urocanate hydratase: K0H60_00725.
Step 3: 4-Imidazolone-5-propanoate => N-Formimino-L-glutamate. 4-Imidazolone-5-propanoate + H2O <=> N-Formimino-L-glutamate (R02288, EC 3.5.2.7). Catalysed by imidazolonepropionase: hutI (K0H60_00715).
Step 4: N-Formimino-L-glutamate => N-Formyl-L-glutamate. Reaction R02286. No gene is listed for this step.
Step 5: N-Formyl-L-glutamate => L-Glutamate. Reaction R00525. No gene is listed for this step.
- Alternative to steps 4-5: N-Formimino-L-glutamate => L-Glutamate. N-Formimino-L-glutamate + H2O <=> L-Glutamate + Formamide (R02285, EC 3.5.3.8). Catalysed by formiminoglutamase: K0H60_18645.

The pathway described above: Histidine metabolism - Shewanella mangrovisoli
KEGG pathway smay00340
Class: Metabolism > Amino acid metabolism

Modules complete in this genome
- Histidine biosynthesis, PRPP => histidine (M00026)
- Histidine degradation, histidine => N-formiminoglutamate => glutamate (M00045)
